Organism: Fontibacillus panacisegetis. Proteins placed by automatic annotation (unreviewed entries).

Sub-pathway: protein N(6)-(lipoyl)lysine from octanoyl-[acyl-carrier-protein]
Step 1 of 2: lipoyl(octanoyl) transferase (EC 2.3.1.181). Genes: lipB (SAMN04488542_1259, A0A1G7R8S0), lipB (FHR92_005080, A0A7W3XUE5)
  octanoyl-[ACP] + L-lysyl-[protein] = N(6)-octanoyl-L-lysyl-[protein] + holo-[ACP] + H(+) [RHEA:17665]

Pathway: protein lipoylation via endogenous pathway (protein modification) in Fontibacillus panacisegetis.
